Organism: Homo sapiens

Components:
MYH7B (Myosin-7B, UniProt A7E2Y1)
ATP2C2 (Calcium-transporting ATPase type 2C member 2, UniProt O75185)
C5orf24 (UPF0461 protein C5orf24, UniProt Q7Z6I8)
CHFR (E3 ubiquitin-protein ligase CHFR, UniProt Q96EP1)

hu.MAP: huMAP3_03446.1
Evidence: machine learning method evidence used in automatic assertion (ECO:0008004)

Complex: Predicted complex ATP2C2-C5orf24-CHFR-MYH7B
Complex Portal accession: CPX-21067